Pyruvate fermentation to lactate in Rothia kristinae

Class: Fermentation. Proteins placed by automatic annotation (unreviewed entries).

Sub-pathway: (S)-lactate from pyruvate
Step 1 of 1: L-lactate dehydrogenase (EC 1.1.1.27). Genes: ldh (AN277_0208850, A0A147E7T2)
  (S)-lactate + NAD(+) = pyruvate + NADH + H(+) [RHEA:23444]
